MITF-M-regulated melanocyte development

Organism: Mus musculus
Source: Reactome R-MMU-9730414

Inferred computationally, by protein orthology, from the curated human pathway; names of forms and residue numbers follow that pathway's proteins.

PMID: 31123060, 27428965, 32846025, 25670789, 16162175, 18786412, 19837037, 19895547, 23207919, 38078014, 34021746

Part of: Developmental Biology
Contains the pathways:
- Transcriptional and post-translational regulation of MITF-M expression and activity
- MITF-M-dependent gene expression

Members (sub-pathways included) (46): Aimp1, Aimp2, Akt3, Crebbp, Csf1, Ctnnb1, Dars1, Eef1e1, Ep300, Eprs1, Gsk3b, Hdac1, Hint1, Iars1, Kars1, Kit, Kitl, Lars1, Lef1, Mapk1, Mapk14, Mapk3, Mark3, Mars1, Mitf, Mlph, Myo5a, Myrip, Qars1, Rab27a, Rars1, Rps6ka1, Sin3a, Sirt1, Sox10, Sumo1, Sytl2, Tbx3, Tcf7, Tcf7l1, Tcf7l2, Tnfsf11, Ube2i, Usf1, Wnt3a, Xpo1